Organism: Carpinus fangiana
Source: MapMan bin assignment (PLAZA 5.0)

Polypeptide (11):
Cfa006625, Cfa005951, Cfa010561, Cfa010399, Cfa008638, Cfa015206, Cfa000119, Cfa014964, Cfa004029, Cfa000487, Cfa015383

Receptor CrRLK1L chaperone (2):
Cfa014611, Cfa017143

MapMan bin: Phytohormone action > signalling peptides > CRP (cysteine-rich-peptide) category > RALF/RALFL-peptide activity
Identifier: 11.10.2.4
Parent bin: Phytohormone action > signalling peptides > CRP (cysteine-rich-peptide) category
Child terms with annotated genes: Phytohormone action > signalling peptides > CRP (cysteine-rich-peptide) category > RALF/RALFL-peptide activity > RALF/RALFL-precursor polypeptide (11); Phytohormone action > signalling peptides > CRP (cysteine-rich-peptide) category > RALF/RALFL-peptide activity > receptor CrRLK1L chaperone (LLG) (2)
